Organism: Paraburkholderia sprentiae WSM5005. Proteins placed by automatic annotation (unreviewed entries).

Sub-pathway: dUMP from dCTP (dUTP route)
Step 1 of 2: dCTP deaminase (EC 3.5.4.13). Genes: dcd (BJG93_09050, A0A1I9YGT1)
  dCTP + H2O + H(+) = dUTP + NH4(+) [RHEA:22680]
Step 2 of 2: dUTP diphosphatase (EC 3.6.1.23). Genes: dut (BJG93_00115, A0A1I9YCE9)
  dUTP + H2O = dUMP + diphosphate + H(+) [RHEA:10248]

Pathway: dUMP biosynthesis (pyrimidine metabolism) in Paraburkholderia sprentiae WSM5005.
